Cab39l
Organism: Rattus norvegicus (translated from human by orthology)
Evidence: text mining, prediction, high-throughput screens or automatic expansion of pathway diagrams; not curated as such by hand
Identifier: F7FIZ4

Text-mined or predicted regulation:
- Transcription factors without a cited paper, each regulates transcription of Cab39l: A0A8I5ZMQ8, Esr1, Ets1, Fos, Foxa1, Foxp1, Gata2, Gata3, Hnf4a, Prdm14, Tfap2c [PAZAR, DoRothEA confidence D]; A6HID6, A6IXY6, A6JCE7, Prox1 [ReMap, DoRothEA confidence D]; Ep300 [ENCODE-distal]; Mitf [ARACNe-GTEx, PAZAR, DoRothEA confidence D]; Yy1 [ENCODE-proximal]